Reactions with no subsystem in Photobacterium phosphoreum (part 3 of 3)
Subsystem of Photobacterium_phosphoreum_S22_bc18__testmultiplegenomes.RAST.fbamodel (TheMEMOLab/SalmonMicrobialGenomeAtlas_SMGA), a genome-scale metabolic model of Photobacterium phosphoreum. It holds 322 reactions and 259 genes.

215. isopentadecanoyl-phosphatidate cytidylyltransferase, EC 2.7.7.41
   CTP + 1,2-diisopentadecanoyl-sn-glycerol 3-phosphate -> PPi + H+ + CDP-1,2-diisopentadecanoylglycerol  (cytosol_0)
   Genes: Photobacterium_phosphoreum_S22_bc18__testmultiplegenomes.RAST.CDS.2009

216. anteisopentadecanoyl-lipoteichoic acid synthesis (n=24), linked, N-acetylglucosamine substituted, EC 2.7.8.-
   24 UDP-N-acetylglucosamine + Anteisopentadecanoyllipoteichoic acid (n=24), linked, unsubstituted <-> 24 UDP + Anteisopentadecanoyllipoteichoic acid (n=24), linked, N-acetyl-D-glucosamine  (cytosol_0)
   Genes: Photobacterium_phosphoreum_S22_bc18__testmultiplegenomes.RAST.CDS.305

217. diacylglycerol kinase (n-C16:0), EC 2.7.1.107
   ATP + 1,2-Diacyl-sn-glycerol dihexadecanoyl -> ADP + 1,2-dihexadecanoyl-sn-glycerol 3-phosphate  (cytosol_0)
   Genes: Photobacterium_phosphoreum_S22_bc18__testmultiplegenomes.RAST.CDS.4178

218. CDP-diacylglycerol synthetase (n-C16:0), EC 2.7.7.41
   CTP + 1,2-dihexadecanoyl-sn-glycerol 3-phosphate -> PPi + H+ + CDP-1,2-dihexadecanoylglycerol  (cytosol_0)
   Genes: Photobacterium_phosphoreum_S22_bc18__testmultiplegenomes.RAST.CDS.2009

219. Undecaprenyl-diphospho-N-acetylmuramoyl-(N-acetylglucosamine)-, EC 6.3.1.2
   ATP + NH3 + Undecaprenyl-diphospho-N-acetylmuramoyl-(N-acetylglucosamine)-L-alanyl-D-glutamyl-L-lysyl-D-alanyl-D-alanine -> ADP + Phosphate + H+ + Undecaprenyl-diphospho-N-acetylmuramoyl-(N-acetylglucosamine)-L-alanyl-D-glutaminyl-L-lysyl-D-alanyl-D-alanine  (cytosol_0)
   Genes: Photobacterium_phosphoreum_S22_bc18__testmultiplegenomes.RAST.CDS.2704

220. 11-methyl-3-hydroxy-dodecanoyl-ACP hydro-lyase, EC 4.2.1.0
   11-methyl-3-hydroxy-dodecanoyl-ACP <-> H2O + 11-methyl-trans-dodec-2-enoyl-ACP  (cytosol_0)
   Genes: Photobacterium_phosphoreum_S22_bc18__testmultiplegenomes.RAST.CDS.1076 or Photobacterium_phosphoreum_S22_bc18__testmultiplegenomes.RAST.CDS.2003

221. 6-methyl-3-hydroxy-octanoyl-ACP hydro-lyase, EC 4.2.1.0
   6-methyl-3-hydroxy-octanoyl-ACP <-> H2O + 6-methyl-trans-oct-2-enoyl-ACP  (cytosol_0)
   Genes: Photobacterium_phosphoreum_S22_bc18__testmultiplegenomes.RAST.CDS.1076

222. RNA transcription
   -> RNA transcription  (cytosol_0)
   Genes: (Photobacterium_phosphoreum_S22_bc18__testmultiplegenomes.RAST.CDS.2749 or Photobacterium_phosphoreum_S22_bc18__testmultiplegenomes.RAST.CDS.2750) and Photobacterium_phosphoreum_S22_bc18__testmultiplegenomes.RAST.CDS.2109 and Photobacterium_phosphoreum_S22_bc18__testmultiplegenomes.RAST.CDS.2309 and Photobacterium_phosphoreum_S22_bc18__testmultiplegenomes.RAST.CDS.2587 and Photobacterium_phosphoreum_S22_bc18__testmultiplegenomes.RAST.CDS.2951 and Photobacterium_phosphoreum_S22_bc18__testmultiplegenomes.RAST.CDS.1802 and (Photobacterium_phosphoreum_S22_bc18__testmultiplegenomes.RAST.CDS.2749 or Photobacterium_phosphoreum_S22_bc18__testmultiplegenomes.RAST.CDS.2750) and Photobacterium_phosphoreum_S22_bc18__testmultiplegenomes.RAST.CDS.60

223. 3-hydroxyacyl-[acyl-carrier-protein] dehydratase (n-C12:1), EC 4.2.1.61
   (R)-3-hydroxy-cis-dodec-5-enoyl-[acyl-carrier protein] <-> H2O + trans-3-cis-5-dodecenoyl-[acyl-carrier protein]  (cytosol_0)
   Genes: Photobacterium_phosphoreum_S22_bc18__testmultiplegenomes.RAST.CDS.1076 or Photobacterium_phosphoreum_S22_bc18__testmultiplegenomes.RAST.CDS.2003

224. murein D,D-carboxypeptidase (murein5p4p) (periplasm), EC 3.4.16.4
   H2O + two linked disacharide pentapeptide and tetrapeptide murein units (uncrosslinked, middle of chain) <-> D-Alanine + two linked disacharide tetrapeptide murein units (uncrosslinked, middle of chain)  (cytosol_0)
   Genes: Photobacterium_phosphoreum_S22_bc18__testmultiplegenomes.RAST.CDS.3988 or Photobacterium_phosphoreum_S22_bc18__testmultiplegenomes.RAST.CDS.1954 or Photobacterium_phosphoreum_S22_bc18__testmultiplegenomes.RAST.CDS.50 or Photobacterium_phosphoreum_S22_bc18__testmultiplegenomes.RAST.CDS.1052

225. murein D,D-carboxypeptidase (murein5px4p) (periplasm), EC 3.4.16.4
   H2O + two disacharide linked murein units, pentapeptide crosslinked tetrapeptide (A2pm->D-ala) (middle of chain) <-> D-Alanine + two disacharide linked murein units, tetrapeptide corsslinked tetrapeptide (A2pm->D-ala) (middle of chain)  (cytosol_0)
   Genes: Photobacterium_phosphoreum_S22_bc18__testmultiplegenomes.RAST.CDS.50 or Photobacterium_phosphoreum_S22_bc18__testmultiplegenomes.RAST.CDS.3988 or Photobacterium_phosphoreum_S22_bc18__testmultiplegenomes.RAST.CDS.1954 or Photobacterium_phosphoreum_S22_bc18__testmultiplegenomes.RAST.CDS.1052

226. 3-hydroxyacyl-[acyl-carrier-protein] dehydratase (n-C18:1), EC 4.2.1.61
   (R)-3-hydroxy-cis-vacc-11-enoyl-[acyl-carrier protein] <-> H2O + trans-3-cis-11-vacceoyl-[acyl-carrier protein]  (cytosol_0)
   Genes: Photobacterium_phosphoreum_S22_bc18__testmultiplegenomes.RAST.CDS.1076

227. Ferrocytochrome-c:oxygen oxidoreductase, EC 1.7.2.1, 1.9.3.1
   O2 + 4 H+ + 4 Cytochrome c2+ -> 2 H2O + 4 Cytochrome c3+  (cytosol_0)
   Genes: Photobacterium_phosphoreum_S22_bc18__testmultiplegenomes.RAST.CDS.2479 or Photobacterium_phosphoreum_S22_bc18__testmultiplegenomes.RAST.CDS.2476 or Photobacterium_phosphoreum_S22_bc18__testmultiplegenomes.RAST.CDS.2478

228. Ferrocytochrome-c:hydrogen-peroxide oxidoreductase, EC 1.11.1.5
   H2O2 + 2 H+ + 2 Cytochrome c2+ <-> 2 H2O + 2 Cytochrome c3+  (cytosol_0)
   Genes: Photobacterium_phosphoreum_S22_bc18__testmultiplegenomes.RAST.CDS.3587

229. 14-methyl-3-hydroxy-hexa-decanoyl-ACP hydro-lyase, EC 4.2.1.0
   14-methyl-3-hydroxy-hexa-decanoyl-ACP <-> H2O + 14-methyl-trans-hexa-dec-2-enoyl-ACP  (cytosol_0)
   Genes: Photobacterium_phosphoreum_S22_bc18__testmultiplegenomes.RAST.CDS.2003 or Photobacterium_phosphoreum_S22_bc18__testmultiplegenomes.RAST.CDS.1076

230. aldehyde dehydrogenase (aminoacetaldehyde, NAD)
   H2O + NAD + Aminoacetaldehyde -> NADH + Glycine + 2 H+  (cytosol_0)
   Genes: Photobacterium_phosphoreum_S22_bc18__testmultiplegenomes.RAST.CDS.3578

231. Acetyl-CoA:maltose O-acetyltransferase, EC 2.3.1.79
   Acetyl-CoA + Maltose -> CoA + Acetyl-maltose  (cytosol_0)
   Genes: Photobacterium_phosphoreum_S22_bc18__testmultiplegenomes.RAST.CDS.3506 or Photobacterium_phosphoreum_S22_bc18__testmultiplegenomes.RAST.CDS.3905

232. aminopeptidase, EC 3.4.13.18
   H2O + Ala-Leu -> L-Alanine + L-Leucine  (cytosol_0)
   Genes: Photobacterium_phosphoreum_S22_bc18__testmultiplegenomes.RAST.CDS.2016 or Photobacterium_phosphoreum_S22_bc18__testmultiplegenomes.RAST.CDS.1086 or (Photobacterium_phosphoreum_S22_bc18__testmultiplegenomes.RAST.CDS.2996 or Photobacterium_phosphoreum_S22_bc18__testmultiplegenomes.RAST.CDS.4261) or (Photobacterium_phosphoreum_S22_bc18__testmultiplegenomes.RAST.CDS.190 or Photobacterium_phosphoreum_S22_bc18__testmultiplegenomes.RAST.CDS.189 or Photobacterium_phosphoreum_S22_bc18__testmultiplegenomes.RAST.CDS.191)

233. 15-methyl-3-hydroxy-hexa-decanoyl-ACP hydro-lyase, EC 4.2.1.0
   15-methyl-3-hydroxy-hexa-decanoyl-ACP <-> H2O + 15-methyl-trans-hexa-dec-2-enoyl-ACP  (cytosol_0)
   Genes: Photobacterium_phosphoreum_S22_bc18__testmultiplegenomes.RAST.CDS.1076 or Photobacterium_phosphoreum_S22_bc18__testmultiplegenomes.RAST.CDS.2003

234. myristoyl-lipoteichoic acid synthesis (n=24), linked, glucose substituted, EC 2.4.1.52
   24 UDP-glucose + Myristoyllipoteichoic acid (n=24), linked, unsubstituted <-> 24 UDP + Myristoyllipoteichoic acid (n=24), linked, glucose substituted  (cytosol_0)
   Genes: Photobacterium_phosphoreum_S22_bc18__testmultiplegenomes.RAST.CDS.2423 or Photobacterium_phosphoreum_S22_bc18__testmultiplegenomes.RAST.CDS.2424

235. FACOAL170(anteiso), EC 6.2.1.3
   ATP + CoA + fa12 -> PPi + AMP + fa12coa  (cytosol_0)
   Genes: Photobacterium_phosphoreum_S22_bc18__testmultiplegenomes.RAST.CDS.466 or Photobacterium_phosphoreum_S22_bc18__testmultiplegenomes.RAST.CDS.2945 or Photobacterium_phosphoreum_S22_bc18__testmultiplegenomes.RAST.CDS.3107

236. Protein biosynthesis
   -> Protein biosynthesis  (cytosol_0)
   Genes: (Photobacterium_phosphoreum_S22_bc18__testmultiplegenomes.RAST.CDS.787 and Photobacterium_phosphoreum_S22_bc18__testmultiplegenomes.RAST.CDS.793 and Photobacterium_phosphoreum_S22_bc18__testmultiplegenomes.RAST.CDS.2586 and Photobacterium_phosphoreum_S22_bc18__testmultiplegenomes.RAST.CDS.788 and Photobacterium_phosphoreum_S22_bc18__testmultiplegenomes.RAST.CDS.2334 and Photobacterium_phosphoreum_S22_bc18__testmultiplegenomes.RAST.CDS.2441 and Photobacterium_phosphoreum_S22_bc18__testmultiplegenomes.RAST.CDS.2822 and Photobacterium_phosphoreum_S22_bc18__testmultiplegenomes.RAST.CDS.2328 and Photobacterium_phosphoreum_S22_bc18__testmultiplegenomes.RAST.CDS.2308 and Photobacterium_phosphoreum_S22_bc18__testmultiplegenomes.RAST.CDS.2244 and Photobacterium_phosphoreum_S22_bc18__testmultiplegenomes.RAST.CDS.2327 and Photobacterium_phosphoreum_S22_bc18__testmultiplegenomes.RAST.CDS.38 and Photobacterium_phosphoreum_S22_bc18__testmultiplegenomes.RAST.CDS.2321 and Photobacterium_phosphoreum_S22_bc18__testmultiplegenomes.RAST.CDS.64 and Photobacterium_phosphoreum_S22_bc18__testmultiplegenomes.RAST.CDS.2322 and Photobacterium_phosphoreum_S22_bc18__testmultiplegenomes.RAST.CDS.2330 and Photobacterium_phosphoreum_S22_bc18__testmultiplegenomes.RAST.CDS.2335 and Photobacterium_phosphoreum_S22_bc18__testmultiplegenomes.RAST.CDS.1628 and Photobacterium_phosphoreum_S22_bc18__testmultiplegenomes.RAST.CDS.1614 and Photobacterium_phosphoreum_S22_bc18__testmultiplegenomes.RAST.CDS.1640 and Photobacterium_phosphoreum_S22_bc18__testmultiplegenomes.RAST.CDS.41 and Photobacterium_phosphoreum_S22_bc18__testmultiplegenomes.RAST.CDS.2319 and Photobacterium_phosphoreum_S22_bc18__testmultiplegenomes.RAST.CDS.2824 and Photobacterium_phosphoreum_S22_bc18__testmultiplegenomes.RAST.CDS.2324 and Photobacterium_phosphoreum_S22_bc18__testmultiplegenomes.RAST.CDS.2310 and Photobacterium_phosphoreum_S22_bc18__testmultiplegenomes.RAST.CDS.2325 and Photobacterium_phosphoreum_S22_bc18__testmultiplegenomes.RAST.CDS.2440 and Photobacterium_phosphoreum_S22_bc18__testmultiplegenomes.RAST.CDS.2631 and Photobacterium_phosphoreum_S22_bc18__testmultiplegenomes.RAST.CDS.504 and Photobacterium_phosphoreum_S22_bc18__testmultiplegenomes.RAST.CDS.2313 and Photobacterium_phosphoreum_S22_bc18__testmultiplegenomes.RAST.CDS.290 and Photobacterium_phosphoreum_S22_bc18__testmultiplegenomes.RAST.CDS.2074 and Photobacterium_phosphoreum_S22_bc18__testmultiplegenomes.RAST.CDS.2389 and Photobacterium_phosphoreum_S22_bc18__testmultiplegenomes.RAST.CDS.2338 and Photobacterium_phosphoreum_S22_bc18__testmultiplegenomes.RAST.CDS.2317 and Photobacterium_phosphoreum_S22_bc18__testmultiplegenomes.RAST.CDS.2954 and Photobacterium_phosphoreum_S22_bc18__testmultiplegenomes.RAST.CDS.2916 and Photobacterium_phosphoreum_S22_bc18__testmultiplegenomes.RAST.CDS.458 and Photobacterium_phosphoreum_S22_bc18__testmultiplegenomes.RAST.CDS.2747 and Photobacterium_phosphoreum_S22_bc18__testmultiplegenomes.RAST.CDS.2332 and Photobacterium_phosphoreum_S22_bc18__testmultiplegenomes.RAST.CDS.2318 and (Photobacterium_phosphoreum_S22_bc18__testmultiplegenomes.RAST.CDS.2364 or Photobacterium_phosphoreum_S22_bc18__testmultiplegenomes.RAST.CDS.3064) and Photobacterium_phosphoreum_S22_bc18__testmultiplegenomes.RAST.CDS.688 and Photobacterium_phosphoreum_S22_bc18__testmultiplegenomes.RAST.CDS.792 and Photobacterium_phosphoreum_S22_bc18__testmultiplegenomes.RAST.CDS.2333 and Photobacterium_phosphoreum_S22_bc18__testmultiplegenomes.RAST.CDS.3431 and Photobacterium_phosphoreum_S22_bc18__testmultiplegenomes.RAST.CDS.2917 and Photobacterium_phosphoreum_S22_bc18__testmultiplegenomes.RAST.CDS.2825 and Photobacterium_phosphoreum_S22_bc18__testmultiplegenomes.RAST.CDS.2331 and Photobacterium_phosphoreum_S22_bc18__testmultiplegenomes.RAST.CDS.1946 and Photobacterium_phosphoreum_S22_bc18__testmultiplegenomes.RAST.CDS.2746 and Photobacterium_phosphoreum_S22_bc18__testmultiplegenomes.RAST.CDS.2315 and Photobacterium_phosphoreum_S22_bc18__testmultiplegenomes.RAST.CDS.2320 and Photobacterium_phosphoreum_S22_bc18__testmultiplegenomes.RAST.CDS.488 and Photobacterium_phosphoreum_S22_bc18__testmultiplegenomes.RAST.CDS.2243 and Photobacterium_phosphoreum_S22_bc18__testmultiplegenomes.RAST.CDS.2311 and Photobacterium_phosphoreum_S22_bc18__testmultiplegenomes.RAST.CDS.2994 and Photobacterium_phosphoreum_S22_bc18__testmultiplegenomes.RAST.CDS.2312 and Photobacterium_phosphoreum_S22_bc18__testmultiplegenomes.RAST.CDS.2575 and Photobacterium_phosphoreum_S22_bc18__testmultiplegenomes.RAST.CDS.2574 and Photobacterium_phosphoreum_S22_bc18__testmultiplegenomes.RAST.CDS.2326 and Photobacterium_phosphoreum_S22_bc18__testmultiplegenomes.RAST.CDS.2015 and Photobacterium_phosphoreum_S22_bc18__testmultiplegenomes.RAST.CDS.2329 and Photobacterium_phosphoreum_S22_bc18__testmultiplegenomes.RAST.CDS.785 and Photobacterium_phosphoreum_S22_bc18__testmultiplegenomes.RAST.CDS.2316 and Photobacterium_phosphoreum_S22_bc18__testmultiplegenomes.RAST.CDS.197 and Photobacterium_phosphoreum_S22_bc18__testmultiplegenomes.RAST.CDS.2071 and Photobacterium_phosphoreum_S22_bc18__testmultiplegenomes.RAST.CDS.2323 and Photobacterium_phosphoreum_S22_bc18__testmultiplegenomes.RAST.CDS.2086 and (Photobacterium_phosphoreum_S22_bc18__testmultiplegenomes.RAST.CDS.25 or Photobacterium_phosphoreum_S22_bc18__testmultiplegenomes.RAST.CDS.3012) and Photobacterium_phosphoreum_S22_bc18__testmultiplegenomes.RAST.CDS.2339) or Photobacterium_phosphoreum_S22_bc18__testmultiplegenomes.RAST.CDS.1997 or (Photobacterium_phosphoreum_S22_bc18__testmultiplegenomes.RAST.CDS.1314 or Photobacterium_phosphoreum_S22_bc18__testmultiplegenomes.RAST.CDS.1313) or Photobacterium_phosphoreum_S22_bc18__testmultiplegenomes.RAST.CDS.2745 or Photobacterium_phosphoreum_S22_bc18__testmultiplegenomes.RAST.CDS.2748

237. fatty-acid-CoA thioesterase (tetradecenoate)
   H2O + Tetradecenoyl-CoA -> CoA + 2 H+ + tetradecenoate  (cytosol_0)
   Genes: Photobacterium_phosphoreum_S22_bc18__testmultiplegenomes.RAST.CDS.354

238. 3-hydroxyacyl-[acyl-carrier-protein] dehydratase (n-C16:1), EC 4.2.1.61
   (R)-3-hydroxy-cis-palm-9-eoyl-[acyl-carrier protein] <-> H2O + trans-3-cis-9-palmitoleoyl-[acyl-carrier protein]  (cytosol_0)
   Genes: Photobacterium_phosphoreum_S22_bc18__testmultiplegenomes.RAST.CDS.1076

239. polyphosphate kinase, EC 2.7.4.1
   ATP + Phosphate <-> ADP + PPi  (cytosol_0)
   Genes: Photobacterium_phosphoreum_S22_bc18__testmultiplegenomes.RAST.CDS.160

240. aldehyde dehydrogenase (glyoxylate, NAD)
   H2O + NAD + Glyoxalate <-> NADH + 2 H+ + Oxalate  (cytosol_0)
   Genes: Photobacterium_phosphoreum_S22_bc18__testmultiplegenomes.RAST.CDS.3578

241. N-Acetyl-D-glucosamine(anhydrous)N-Acetylmuramyl-tripeptide amidase
   H2O + N-Acetyl-D-glucosamine(anhydrous)N-Acetylmuramyl-tripeptide <-> L-alanine-D-glutamate-meso-2,6-diaminoheptanedioate + N-Acetyl-D-glucosamine(anhydrous)N-Acetylmuramic acid  (cytosol_0)
   Genes: Photobacterium_phosphoreum_S22_bc18__testmultiplegenomes.RAST.CDS.2204 or Photobacterium_phosphoreum_S22_bc18__testmultiplegenomes.RAST.CDS.2808

242. anhydrous-N-Acetylmuramyl-tripeptide amidase
   H2O + 1,6-anhydrous-N-Acetylmuramyl-tripeptide <-> L-alanine-D-glutamate-meso-2,6-diaminoheptanedioate + 1,6-anhydrous-N-Acetylmuramate  (cytosol_0)
   Genes: Photobacterium_phosphoreum_S22_bc18__testmultiplegenomes.RAST.CDS.2204 or Photobacterium_phosphoreum_S22_bc18__testmultiplegenomes.RAST.CDS.2808

243. 1,6-anhydrous-N-Acetylmuramate kinase
   H2O + ATP + 1,6-anhydrous-N-Acetylmuramate -> ADP + MurNAc 6-phosphate  (cytosol_0)
   Genes: Photobacterium_phosphoreum_S22_bc18__testmultiplegenomes.RAST.CDS.889

244. anhydrous-N-Acetylmuramyl-tetrapeptide amidase
   H2O + 1,6-anhydrous-N-Acetylmuramyl-tetrapeptide <-> L-alanine-D-glutamate-meso-2,6-diaminoheptanedioate-D-alanine + 1,6-anhydrous-N-Acetylmuramate  (cytosol_0)
   Genes: Photobacterium_phosphoreum_S22_bc18__testmultiplegenomes.RAST.CDS.2204 or Photobacterium_phosphoreum_S22_bc18__testmultiplegenomes.RAST.CDS.2808

245. UDP-N-acetylmuramate:L-alanyl-gamma-D-glutamyl-meso-diaminopimelate-D-alanine ligase
   ATP + UDP-MurNAc + L-alanine-D-glutamate-meso-2,6-diaminoheptanedioate-D-alanine -> ADP + Phosphate + H+ + UDP-N-acetylmuramoyl-L-alanyl-D-gamma-glutamyl-meso-2,6-diaminopimelate-D-alanine  (cytosol_0)
   Genes: Photobacterium_phosphoreum_S22_bc18__testmultiplegenomes.RAST.CDS.2909

246. isohexadecanoyl-Diacylglycerol kinase, EC 2.7.1.107
   ATP + 1,2-Diisohexadecanoyl-sn-glycerol -> ADP + 1,2-diisohexadecanoyl-sn-glycerol 3-phosphate  (cytosol_0)
   Genes: Photobacterium_phosphoreum_S22_bc18__testmultiplegenomes.RAST.CDS.4178

247. isohexadecanoyl-phosphatidate cytidylyltransferase, EC 2.7.7.41
   CTP + 1,2-diisohexadecanoyl-sn-glycerol 3-phosphate -> PPi + H+ + CDP-1,2-diisohexadecanoylglycerol  (cytosol_0)
   Genes: Photobacterium_phosphoreum_S22_bc18__testmultiplegenomes.RAST.CDS.2009

248. Lysophospholipase L2 (2-acylglycerophosphoglycerol, n-C14:1), EC 3.1.1.5
   H2O + 2-Acyl-sn-glycero-3-phosphoglycerol tetradec-7-enoyl -> H+ + Glycerophosphoglycerol + tetradecenoate  (cytosol_0)
   Genes: Photobacterium_phosphoreum_S22_bc18__testmultiplegenomes.RAST.CDS.3261 or Photobacterium_phosphoreum_S22_bc18__testmultiplegenomes.RAST.CDS.2508

249. iron (III) dicitrate transport via ABC system
   H2O [cytosol_0] + ATP [cytosol_0] + 2 Citrate [extracellular_0] + fe3 [extracellular_0] -> ADP [cytosol_0] + Phosphate [cytosol_0] + H+ [cytosol_0] + 2 Citrate [cytosol_0] + fe3 [cytosol_0]
   Genes: Photobacterium_phosphoreum_S22_bc18__testmultiplegenomes.RAST.CDS.3380

250. diacylglycerol kinase (n-C18:0), EC 2.7.1.107
   ATP + 1,2-Diacyl-sn-glycerol dioctadecanoyl -> ADP + 1,2-dioctadecanoyl-sn-glycerol 3-phosphate  (cytosol_0)
   Genes: Photobacterium_phosphoreum_S22_bc18__testmultiplegenomes.RAST.CDS.4178

251. CDP-diacylglycerol synthetase (n-C18:0), EC 2.7.7.41
   CTP + 1,2-dioctadecanoyl-sn-glycerol 3-phosphate -> PPi + H+ + CDP-1,2-dioctadecanoylglycerol  (cytosol_0)
   Genes: Photobacterium_phosphoreum_S22_bc18__testmultiplegenomes.RAST.CDS.2009

252. Poly(glycerol-phosphate) alpha-glucosyltransferase, EC 2.4.1.52
   45 UDP-glucose + Prenol-45n teichoic acid <-> 45 UDP + Prenol-45n teichoic acid-glucose substituted  (cytosol_0)
   Genes: Photobacterium_phosphoreum_S22_bc18__testmultiplegenomes.RAST.CDS.2424 or Photobacterium_phosphoreum_S22_bc18__testmultiplegenomes.RAST.CDS.2423

253. 3-Phospho-D-glyceroyl phosphate phosphohydrolase, EC 3.6.1.7
   H2O + 1,3-Bisphospho-D-glycerate -> Phosphate + H+ + 3-Phosphoglycerate  (cytosol_0)
   Genes: Photobacterium_phosphoreum_S22_bc18__testmultiplegenomes.RAST.CDS.1414 or Photobacterium_phosphoreum_S22_bc18__testmultiplegenomes.RAST.CDS.4042

254. 13-methyl-3-hydroxy-tetra-decanoyl-ACP hydro-lyase, EC 4.2.1.0
   13-methyl-3-hydroxy-tetra-decanoyl-ACP <-> H2O + 13-methyl-trans-tetra-dec-2-enoyl-ACP  (cytosol_0)
   Genes: Photobacterium_phosphoreum_S22_bc18__testmultiplegenomes.RAST.CDS.1076

255. isoheptadecanoyl-Diacylglycerol kinase, EC 2.7.1.107
   ATP + 1,2-Diisoheptadecanoyl-sn-glycerol <-> ADP + 1,2-diisoheptadecanoyl-sn-glycerol 3-phosphate  (cytosol_0)
   Genes: Photobacterium_phosphoreum_S22_bc18__testmultiplegenomes.RAST.CDS.4178

256. isoheptadecanoyl-phosphatidate cytidylyltransferase, EC 2.7.7.41
   CTP + 1,2-diisoheptadecanoyl-sn-glycerol 3-phosphate -> PPi + H+ + CDP-1,2-diisoheptadecanoylglycerol  (cytosol_0)
   Genes: Photobacterium_phosphoreum_S22_bc18__testmultiplegenomes.RAST.CDS.2009

257. 3-hydroxyacyl-[acyl-carrier-protein] dehydratase (n-C18:0), EC 4.2.1.61
   R-3-Hydroxyoctadecanoyl-acyl-carrierprotein- <-> H2O + trans-octadec-2-enoyl-[acyl-carrier protein]  (cytosol_0)
   Genes: Photobacterium_phosphoreum_S22_bc18__testmultiplegenomes.RAST.CDS.2003

258. 10-methyl-3-hydroxy-dodecanoyl-ACP hydro-lyase, EC 4.2.1.0
   10-methyl-3-hydroxy-dodecanoyl-ACP <-> H2O + 10-methyl-trans-dodec-2-enoyl-ACP  (cytosol_0)
   Genes: Photobacterium_phosphoreum_S22_bc18__testmultiplegenomes.RAST.CDS.2003 or Photobacterium_phosphoreum_S22_bc18__testmultiplegenomes.RAST.CDS.1076

259. 3-Oxooctodecanoyl-ACP:malonyl-[acyl-carrier-protein] C-acyltransferase (decarboxylating), EC 2.3.1.0
   hexadecanoyl-acp + Malonyl-acyl-carrierprotein- -> CO2 + ACP + 3-Oxooctodecanoyl-ACP  (cytosol_0)
   Genes: Photobacterium_phosphoreum_S22_bc18__testmultiplegenomes.RAST.CDS.1801 or (Photobacterium_phosphoreum_S22_bc18__testmultiplegenomes.RAST.CDS.1608 or Photobacterium_phosphoreum_S22_bc18__testmultiplegenomes.RAST.CDS.3849) or Photobacterium_phosphoreum_S22_bc18__testmultiplegenomes.RAST.CDS.4333 or Photobacterium_phosphoreum_S22_bc18__testmultiplegenomes.RAST.CDS.4347

260. 3-Hydroxyoctodecanoyl-ACP:NADP+ oxidoreductase, EC 1.1.1.0
   NADPH + H+ + 3-Oxooctodecanoyl-ACP <-> NADP + 3-Hydroxyoctodecanoyl-ACP  (cytosol_0)
   Genes: Photobacterium_phosphoreum_S22_bc18__testmultiplegenomes.RAST.CDS.1610

261. trans-Octodec-2-enoyl-ACP hydro-lyase, EC 4.2.1.0
   3-Hydroxyoctodecanoyl-ACP <-> H2O + trans-Octodec-2-enoyl-ACP  (cytosol_0)
   Genes: Photobacterium_phosphoreum_S22_bc18__testmultiplegenomes.RAST.CDS.2003

262. isopentadecanoyl-lipoteichoic acid synthesis (n=24), linked, N-acetylglucosamine substituted, EC 2.7.8.-
   24 UDP-N-acetylglucosamine + Isopentadecanoyllipoteichoic acid (n=24), linked, unsubstituted <-> 24 UDP + Isopentadecanoyllipoteichoic acid (n=24), linked, N-acetyl-D-glucosamine  (cytosol_0)
   Genes: Photobacterium_phosphoreum_S22_bc18__testmultiplegenomes.RAST.CDS.305

263. rxn04132
   H2O + 5-Hydroxyisourate -> CO2 + H+ + (R)-Allantoin  (cytosol_0)
   Genes: unknown gene

264. nitric oxide, NAD(P)H2:oxygen oxidoreductase, EC 1.14.12.17
   NADH + 2 O2 + 2 NO -> NAD + H+ + 2 Nitrate  (cytosol_0)
   Genes: Photobacterium_phosphoreum_S22_bc18__testmultiplegenomes.RAST.CDS.2818

265. anteisopentadecanoyl-Diacylglycerol kinase, EC 2.7.1.107
   ATP + 1,2-Dianteisopentadecanoyl-sn-glycerol <-> ADP + 1,2-dianteisopentadecanoyl-sn-glycerol 3-phosphate  (cytosol_0)
   Genes: Photobacterium_phosphoreum_S22_bc18__testmultiplegenomes.RAST.CDS.4178

266. anteisopentadecanoyl-phosphatidate cytidylyltransferase, EC 2.7.7.41
   CTP + 1,2-dianteisopentadecanoyl-sn-glycerol 3-phosphate -> PPi + H+ + CDP-1,2-dianteisopentadecanoylglycerol  (cytosol_0)
   Genes: Photobacterium_phosphoreum_S22_bc18__testmultiplegenomes.RAST.CDS.2009

267. 9-methyl-3-hydroxy-decanoyl-ACP hydro-lyase, EC 4.2.1.0
   9-methyl-3-hydroxy-decanoyl-ACP <-> H2O + 9-methyl-trans-dec-2-enoyl-ACP  (cytosol_0)
   Genes: Photobacterium_phosphoreum_S22_bc18__testmultiplegenomes.RAST.CDS.1076

268. Lysophospholipase L2 (2-acylglycerophosphoethanolamine, n-C14:1), EC 3.1.1.5
   H2O + 2-Acyl-sn-glycero-3-phosphoethanolamine tetradec-7-enoyl -> H+ + Glycerophosphoethanolamine + tetradecenoate  (cytosol_0)
   Genes: Photobacterium_phosphoreum_S22_bc18__testmultiplegenomes.RAST.CDS.2508 or Photobacterium_phosphoreum_S22_bc18__testmultiplegenomes.RAST.CDS.3261

269. FACOAL140(ISO), EC 6.2.1.3
   ATP + CoA + fa1 -> PPi + AMP + fa1coa  (cytosol_0)
   Genes: Photobacterium_phosphoreum_S22_bc18__testmultiplegenomes.RAST.CDS.3107 or Photobacterium_phosphoreum_S22_bc18__testmultiplegenomes.RAST.CDS.2945 or Photobacterium_phosphoreum_S22_bc18__testmultiplegenomes.RAST.CDS.466

270. isotetradecanoyl-lipoteichoic acid synthesis (n=24), linked, glucose substituted, EC 2.4.1.52
   24 UDP-glucose + Isotetradecanoyllipoteichoic acid (n=24), linked, unsubstituted <-> 24 UDP + Isotetradecanoyllipoteichoic acid (n=24), linked, glucose substituted  (cytosol_0)
   Genes: Photobacterium_phosphoreum_S22_bc18__testmultiplegenomes.RAST.CDS.2423 or Photobacterium_phosphoreum_S22_bc18__testmultiplegenomes.RAST.CDS.2424

271. nitric oxide, NADPH2:oxygen oxidoreductase, EC 1.14.12.17
   NADPH + 2 O2 + 2 NO -> NADP + H+ + 2 Nitrate  (cytosol_0)
   Genes: Photobacterium_phosphoreum_S22_bc18__testmultiplegenomes.RAST.CDS.2818

272. PPTT, EC 2.5.1.-, 2.5.1.33
   Isopentenyldiphosphate + pendp -> PPi + H+ + all-trans-Hexaprenyl diphosphate  (cytosol_0)
   Genes: Photobacterium_phosphoreum_S22_bc18__testmultiplegenomes.RAST.CDS.2914

273. trans-hexaprenyltranstransferase, EC 2.5.1.-, 2.5.1.30
   Isopentenyldiphosphate + all-trans-Hexaprenyl diphosphate -> PPi + H+ + all-trans-Heptaprenyl diphosphate  (cytosol_0)
   Genes: Photobacterium_phosphoreum_S22_bc18__testmultiplegenomes.RAST.CDS.2914

274. FACOAL170(ISO), EC 6.2.1.3
   ATP + CoA + fa11 -> PPi + AMP + fa11coa  (cytosol_0)
   Genes: Photobacterium_phosphoreum_S22_bc18__testmultiplegenomes.RAST.CDS.2945 or Photobacterium_phosphoreum_S22_bc18__testmultiplegenomes.RAST.CDS.466 or Photobacterium_phosphoreum_S22_bc18__testmultiplegenomes.RAST.CDS.3107

275. 4-methyl-3-hydroxy-hexanoyl-ACP hydro-lyase, EC 4.2.1.0
   4-methyl-3-hydroxy-hexanoyl-ACP <-> H2O + 4-methyl-trans-hex-2-enoyl-ACP  (cytosol_0)
   Genes: Photobacterium_phosphoreum_S22_bc18__testmultiplegenomes.RAST.CDS.2003 or Photobacterium_phosphoreum_S22_bc18__testmultiplegenomes.RAST.CDS.1076

276. isohexadecanoyl-lipoteichoic acid synthesis (n=24), linked, glucose substituted, EC 2.4.1.52
   24 UDP-glucose + Isohexadecanoyllipoteichoic acid (n=24), linked, unsubstituted <-> 24 UDP + Isohexadecanoyllipoteichoic acid (n=24), linked, glucose substituted  (cytosol_0)
   Genes: Photobacterium_phosphoreum_S22_bc18__testmultiplegenomes.RAST.CDS.2424 or Photobacterium_phosphoreum_S22_bc18__testmultiplegenomes.RAST.CDS.2423

277. stearoyl-lipoteichoic acid synthesis (n=24), linked, N-acetylglucosamine substituted, EC 2.7.8.-
   24 UDP-N-acetylglucosamine + Stearoyllipoteichoic acid (n=24), linked, unsubstituted <-> 24 UDP + Stearoyllipoteichoic acid (n=24), linked, N-acetyl-D-glucosamine  (cytosol_0)
   Genes: Photobacterium_phosphoreum_S22_bc18__testmultiplegenomes.RAST.CDS.305

278. FACOAL150(ISO), EC 6.2.1.3
   ATP + CoA + fa3 -> PPi + AMP + fa3coa  (cytosol_0)
   Genes: Photobacterium_phosphoreum_S22_bc18__testmultiplegenomes.RAST.CDS.3107 or Photobacterium_phosphoreum_S22_bc18__testmultiplegenomes.RAST.CDS.466 or Photobacterium_phosphoreum_S22_bc18__testmultiplegenomes.RAST.CDS.2945

279. isohexadecanoyl-lipoteichoic acid synthesis (n=24), linked, N-acetylglucosamine substituted, EC 2.7.8.-
   24 UDP-N-acetylglucosamine + Isohexadecanoyllipoteichoic acid (n=24), linked, unsubstituted <-> 24 UDP + Isohexadecanoyllipoteichoic acid (n=24), linked, N-acetyl-D-glucosamine  (cytosol_0)
   Genes: Photobacterium_phosphoreum_S22_bc18__testmultiplegenomes.RAST.CDS.305

280. Lysophospholipase L2 (2-acylglycerophosphotidate, n-C14:1), EC 3.1.1.5
   H2O + 2-tetradec-7-enoyl-sn-glycerol 3-phosphate -> 2 H+ + Glycerol-3-phosphate + tetradecenoate  (cytosol_0)
   Genes: Photobacterium_phosphoreum_S22_bc18__testmultiplegenomes.RAST.CDS.2508 or Photobacterium_phosphoreum_S22_bc18__testmultiplegenomes.RAST.CDS.3261

281. murein D,D-endopeptidase (murein4px4px4p) (periplasm)
   H2O + three disacharide linked murein units (tetrapeptide crosslinked tetrapeptide (A2pm->D-ala) & tetrapeptide corsslinked tetrapeptide (A2pm->D-ala)) (middle of chain) <-> three disacharide linked murein units (tetrapeptide crosslinked tetrapeptide (A2pm->D-ala), one uncrosslinked tetrapaptide) (middle of chain)  (cytosol_0)
   Genes: Photobacterium_phosphoreum_S22_bc18__testmultiplegenomes.RAST.CDS.1052 or Photobacterium_phosphoreum_S22_bc18__testmultiplegenomes.RAST.CDS.50 or Photobacterium_phosphoreum_S22_bc18__testmultiplegenomes.RAST.CDS.3988 or Photobacterium_phosphoreum_S22_bc18__testmultiplegenomes.RAST.CDS.1954

282. diacylglycerol kinase (n-C12:0), EC 2.7.1.107
   ATP + 1,2-Diacyl-sn-glycerol didodecanoyl -> ADP + 1,2-didodecanoyl-sn-glycerol 3-phosphate  (cytosol_0)
   Genes: Photobacterium_phosphoreum_S22_bc18__testmultiplegenomes.RAST.CDS.4178

283. CDP-diacylglycerol synthetase (n-C12:0), EC 2.7.7.41
   CTP + 1,2-didodecanoyl-sn-glycerol 3-phosphate -> PPi + H+ + CDP-1,2-didodecanoylglycerol  (cytosol_0)
   Genes: Photobacterium_phosphoreum_S22_bc18__testmultiplegenomes.RAST.CDS.2009

284. nucleoside-triphosphatase (XTP), EC 3.6.1.-, 3.6.1.15
   H2O + XTP -> Phosphate + H+ + XDP  (cytosol_0)
   Genes: Photobacterium_phosphoreum_S22_bc18__testmultiplegenomes.RAST.CDS.94

285. Gp4G hydrolase
   H2O + GppppG <-> 2 GDP  (cytosol_0)
   Genes: Photobacterium_phosphoreum_S22_bc18__testmultiplegenomes.RAST.CDS.2923

286. Undecaprenyl-diphospho-N-acetylmuramoyl-(N-acetylglucosamine)-, EC 6.3.1.2
   ATP + NH3 + Undecaprenyl-diphospho-N-acetylmuramoyl--N-acetylglucosamine-L-ala-D-glu-meso-2-6-diaminopimeloyl-D-ala-D-ala -> ADP + Phosphate + H+ + Undecaprenyl-diphospho-N-acetylmuramoyl-(N-acetylglucosamine)-L-alanyl-D-glutaminyl-meso-2,6-diaminopimeloyl-D-alanyl-D-alanine  (cytosol_0)
   Genes: Photobacterium_phosphoreum_S22_bc18__testmultiplegenomes.RAST.CDS.2704

287. rxn04133
   H2O + 5-Hydroxyisourate -> CO2 + H+ + Allantoin  (cytosol_0)
   Genes: unknown gene

288. 3-hydroxyacyl-[acyl-carrier-protein] dehydratase (n-C14:1), EC 4.2.1.61
   (R)-3-hydroxy-cis-myristol-7-eoyl-[acyl-carrier protein] <-> H2O + trans-3-cis-7-myristoleoyl-[acyl-carrier protein]  (cytosol_0)
   Genes: Photobacterium_phosphoreum_S22_bc18__testmultiplegenomes.RAST.CDS.2003 or Photobacterium_phosphoreum_S22_bc18__testmultiplegenomes.RAST.CDS.1076

289. stearoyl-lipoteichoic acid synthesis (n=24), linked, glucose substituted, EC 2.4.1.52
   24 UDP-glucose + Stearoyllipoteichoic acid (n=24), linked, unsubstituted <-> 24 UDP + Stearoyllipoteichoic acid (n=24), linked, glucose substituted  (cytosol_0)
   Genes: Photobacterium_phosphoreum_S22_bc18__testmultiplegenomes.RAST.CDS.2423 or Photobacterium_phosphoreum_S22_bc18__testmultiplegenomes.RAST.CDS.2424

290. myristoyl-lipoteichoic acid synthesis (n=24), linked, N-acetylglucosamine substituted, EC 2.7.8.-
   24 UDP-N-acetylglucosamine + Myristoyllipoteichoic acid (n=24), linked, unsubstituted <-> 24 UDP + Myristoyllipoteichoic acid (n=24), linked, N-acetyl-D-glucosamine  (cytosol_0)
   Genes: Photobacterium_phosphoreum_S22_bc18__testmultiplegenomes.RAST.CDS.305

291. Cystathionine L-homocysteine-lyase (deaminating), EC 4.4.1.8
   H2O + Cystathionine -> NH3 + Pyruvate + Homocysteine  (cytosol_0)
   Genes: Photobacterium_phosphoreum_S22_bc18__testmultiplegenomes.RAST.CDS.944

292. 4-amino-2-methyl-5-phosphomethylpyrimidine synthetase
   H2O + NAD + AIR <-> NADH + 2 Formate + 4 H+ + 4-Amino-5-phosphomethyl-2-methylpyrimidine  (cytosol_0)
   Genes: Photobacterium_phosphoreum_S22_bc18__testmultiplegenomes.RAST.CDS.2647

293. isotetradecanoyl-Diacylglycerol kinase, EC 2.7.1.107
   ATP + 1,2-Diisotetradecanoyl-sn-glycerol <-> ADP + 1,2-diisotetradecanoyl-sn-glycerol 3-phosphate  (cytosol_0)
   Genes: Photobacterium_phosphoreum_S22_bc18__testmultiplegenomes.RAST.CDS.4178

294. isotetradecanoyl-phosphatidate cytidylyltransferase, EC 2.7.7.41
   CTP + 1,2-diisotetradecanoyl-sn-glycerol 3-phosphate -> PPi + H+ + CDP-1,2-diisotetradecanoylglycerol  (cytosol_0)
   Genes: Photobacterium_phosphoreum_S22_bc18__testmultiplegenomes.RAST.CDS.2009

295. isotetradecanoyl-lipoteichoic acid synthesis (n=24), linked, N-acetylglucosamine substituted, EC 2.7.8.-
   24 UDP-N-acetylglucosamine + Isotetradecanoyllipoteichoic acid (n=24), linked, unsubstituted <-> 24 UDP + Isotetradecanoyllipoteichoic acid (n=24), linked, N-acetyl-D-glucosamine  (cytosol_0)
   Genes: Photobacterium_phosphoreum_S22_bc18__testmultiplegenomes.RAST.CDS.305

296. polyphosphate kinase, EC 2.7.4.1
   ATP + PPi + H+ <-> ADP + Triphosphate  (cytosol_0)
   Genes: Photobacterium_phosphoreum_S22_bc18__testmultiplegenomes.RAST.CDS.160

297. Triphosphate phosphohydrolase, EC 3.6.1.1, 3.6.1.25
   H2O + Triphosphate -> Phosphate + PPi + 2 H+  (cytosol_0)
   Genes: Photobacterium_phosphoreum_S22_bc18__testmultiplegenomes.RAST.CDS.2966

298. adenylate kinase (Inorganic triphosphate)
   AMP + Triphosphate <-> ADP + PPi  (cytosol_0)
   Genes: Photobacterium_phosphoreum_S22_bc18__testmultiplegenomes.RAST.CDS.418

299. rxn42230_c0, EC 2.5.1.17
   2 ATP + Reduced-Flavoproteins + 2 Cbi(II) <-> 3 H+ + 2 Triphosphate + 2 Adenosyl cobinamide + Oxidized-Flavoproteins  (cytosol_0)
   Genes: Photobacterium_phosphoreum_S22_bc18__testmultiplegenomes.RAST.CDS.2591 or Photobacterium_phosphoreum_S22_bc18__testmultiplegenomes.RAST.CDS.1620

300. Nucleoside triphosphate pyrophosphorylase (dttp), EC 3.6.1.-
   H2O + TTP -> PPi + 2 H+ + dTMP  (cytosol_0)
   Genes: Photobacterium_phosphoreum_S22_bc18__testmultiplegenomes.RAST.CDS.2101

301. diacylglycerol kinase (n-C14:0), EC 2.7.1.107
   ATP + 1,2-Diacyl-sn-glycerol ditetradecanoyl -> ADP + 1,2-ditetradecanoyl-sn-glycerol 3-phosphate  (cytosol_0)
   Genes: Photobacterium_phosphoreum_S22_bc18__testmultiplegenomes.RAST.CDS.4178

302. (S)-2-Aceto-2-hydroxybutanoate pyruvate-lyase (carboxylating), EC 2.2.1.6
   2-Oxobutyrate + 2-Hydroxyethyl-ThPP <-> TPP + 2-Aceto-2-hydroxybutanoate  (cytosol_0)
   Genes: (Photobacterium_phosphoreum_S22_bc18__testmultiplegenomes.RAST.CDS.2618 or Photobacterium_phosphoreum_S22_bc18__testmultiplegenomes.RAST.CDS.2948) and (Photobacterium_phosphoreum_S22_bc18__testmultiplegenomes.RAST.CDS.2619 or Photobacterium_phosphoreum_S22_bc18__testmultiplegenomes.RAST.CDS.2947)

303. 4-(phosphonooxy)threonine:NAD oxidoreductase, EC 1.1.1.262
   NAD + 4-(Phosphonooxy)-threonine -> NADH + CO2 + 3-Amino-2-oxopropyl phosphate  (cytosol_0)
   Genes: Photobacterium_phosphoreum_S22_bc18__testmultiplegenomes.RAST.CDS.2926 or Photobacterium_phosphoreum_S22_bc18__testmultiplegenomes.RAST.CDS.2927

304. diacylglycerol kinase (n-C16:1), EC 2.7.1.107
   ATP + 1,2-Diacyl-sn-glycerol dihexadec-9-enoyl -> ADP + 1,2-dihexadec-9-enoyl-sn-glycerol 3-phosphate  (cytosol_0)
   Genes: Photobacterium_phosphoreum_S22_bc18__testmultiplegenomes.RAST.CDS.4178

305. CDP-diacylglycerol synthetase (n-C16:1), EC 2.7.7.41
   CTP + 1,2-dihexadec-9-enoyl-sn-glycerol 3-phosphate -> PPi + H+ + CDP-1,2-dihexadec-9-enoylglycerol  (cytosol_0)
   Genes: Photobacterium_phosphoreum_S22_bc18__testmultiplegenomes.RAST.CDS.2009

306. RXN-13329
   NH3 + Glyoxalate -> H2O + Iminoglycine  (cytosol_0)
   Genes: unknown gene

307. enterobactin Fe(III) binding (spontaneous)
   Enterobactin + fe3 -> Fe-enterochlin  (extracellular_0)
   Genes: unknown gene

308. 2C methyl D erythritol 2 4 cyclodiphosphate dehydratase
   NADH + H+ + 2-C-methyl-D-erythritol2-4-cyclodiphosphate -> NAD + H2O + 1-Hydroxy-2-methyl-2-butenyl 4-diphosphate  (cytosol_0)
   Genes: unknown gene

309. LPS heptose kinase I (LPS core synthesis)
   ATP + heptosyl-heptosyl-kdo2-lipidA -> phospho-heptosyl-heptosyl-kdo2-lipidA + 4 H+ + ADP  (cytosol_0)
   Genes: unknown gene

310. heptosyltransferase III (LPS core synthesis)
   phospho-heptosyl-heptosyl-kdo2-lipidA + ADP-L-glycero-D-manno-heptose -> heptosyl-phospho-heptosyl-heptosyl-kdo2-lipidA + ADP  (cytosol_0)
   Genes: unknown gene

311. LPS heptose kinase II (LPS core synthesis)
   ATP + heptosyl-phospho-heptosyl-heptosyl-kdo2-lipidA -> H+ + ADP + phospho-heptosyl-phospho-heptosyl-heptosyl-kdo2-lipidA  (cytosol_0)
   Genes: unknown gene

312. 3-deoxy-D-manno-octulosonic acid transferase III (LPS core biosynthesis)
   phospho-heptosyl-phospho-heptosyl-heptosyl-kdo2-lipidA + CMP-KDO -> H+ + kdo-phospho-heptosyl-phospho-heptosyl-heptosyl-kdo2-lipidA + CMP  (cytosol_0)
   Genes: unknown gene

313. rhamnosyltransferase I (LPS core biosynthesis)
   4 H+ + kdo-phospho-heptosyl-phospho-heptosyl-heptosyl-kdo2-lipidA + dTDP-rhamnose -> dTDP + inner core oligosaccharide lipid A  (cytosol_0)
   Genes: unknown gene

314. glucosyltransferase I (LPS core synthesis)
   inner core oligosaccharide lipid A + UDP-glucose -> UDP + 4 H+ + glucosyl-inner core oligosaccharide lipid A  (cytosol_0)
   Genes: unknown gene

315. galactosyltransferase I (LPS core synthesis)
   glucosyl-inner core oligosaccharide lipid A + UDP-glucose -> galactosyl-glucosyl-inner core oligosaccharide lipid A + UDP  (cytosol_0)
   Genes: unknown gene

316. glucosyltransferase II (LPS core synthesis)
   galactosyl-glucosyl-inner core oligosaccharide lipid A + UDP-glucose -> glucosyl-galactosyl-glucosyl-inner core oligosaccharide lipid A + UDP  (cytosol_0)
   Genes: unknown gene

317. glucosyltransferase III (LPS core synthesis)
   glucosyl-galactosyl-glucosyl-inner core oligosaccharide lipid A + UDP-glucose -> glucosyl-glucosyl-galactosyl-glucosyl-inner core oligosaccharide lipid A + UDP  (cytosol_0)
   Genes: unknown gene

318. heptosyltransferase IV (LPS core synthesis)
   glucosyl-glucosyl-galactosyl-glucosyl-inner core oligosaccharide lipid A + ADP-L-glycero-D-manno-heptose -> ADP + core oligosaccharide lipid A  (cytosol_0)
   Genes: unknown gene

319. biotin-carboxyl-carrier-protein:carbon-dioxide ligase (ADP-forming), EC 6.3.4.14
   ATP + H2CO3 + Holo-[carboxylase] -> ADP + Phosphate + H+ + Carboxybiotin-carboxyl-carrier protein  (cytosol_0)
   Genes: Photobacterium_phosphoreum_S22_bc18__testmultiplegenomes.RAST.CDS.2775 and Photobacterium_phosphoreum_S22_bc18__testmultiplegenomes.RAST.CDS.2740 and Photobacterium_phosphoreum_S22_bc18__testmultiplegenomes.RAST.CDS.2774

320. Acetyl-CoA:carbon-dioxide ligase (ADP-forming), EC 6.4.1.2
   Acetyl-CoA + Carboxybiotin-carboxyl-carrier protein -> Malonyl-CoA + Holo-[carboxylase]  (cytosol_0)
   Genes: Photobacterium_phosphoreum_S22_bc18__testmultiplegenomes.RAST.CDS.1792 and Photobacterium_phosphoreum_S22_bc18__testmultiplegenomes.RAST.CDS.1998

321. reduced riboflavin NAD plus oxidoreductase, EC 1.5.1.30, 1.5.1.41
   NADH + 2 H+ + Riboflavin <-> NAD + Reduced riboflavin  (cytosol_0)
   Genes: Photobacterium_phosphoreum_S22_bc18__testmultiplegenomes.RAST.CDS.2534

322. reduced-riboflavin:NADP+ oxidoreductase, EC 1.5.1.30, 1.5.1.41
   NADP + Reduced riboflavin <-> NADPH + 2 H+ + Riboflavin  (cytosol_0)
   Genes: Photobacterium_phosphoreum_S22_bc18__testmultiplegenomes.RAST.CDS.2534